Organism: Rattus norvegicus (translated from human by orthology)

Regulation collected from pathway and interaction resources:
- Binding partners, no direction known: Ankzf1 [HPRD, SPIKE; PMID 16169070, 17145710]; Golm1 [HPRD, SPIKE; PMID 16169070, 17145710]

Target: Nrsn2
Identifier: A6KHN2